octanoyl-[acyl-carrier protein] biosynthesis (mitochondria, yeast) in Chondrus crispus
Subsystem of ccrgem Chondrus 1.3, a genome-scale metabolic model of Chondrus crispus. It holds 8 reactions and 16 genes.

- hydrogencarbonate + acetyl-CoA + ATP -> phosphate + malonyl-CoA + H+ + ADP in the cytosol. acetyl-CoA carboxylase biotin carboxyl carrier protein, encoded by (CHC_T00009359001_1) or (CHC_T00007145001_1) or (CHC_T00008359001_1) or (CHC_T00009426001_1) or (accB [CHC_640]) or (CHC_T00008359001) or (CHC_T00009359001) or (accD [CHC_55]).
- malonyl-CoA + a holo-[acyl-carrier protein] -> CoA + a malonyl-[acp] in the cytosol. malonyl-ACP:[acyl-carrier-protein] transferase, encoded by CHC_T00008765001_1.
- a 3-oxo-hexanoyl-[acp] + 3 H+ + a malonyl-[acp] + 2 NADPH -> a holo-[acyl-carrier protein] + a 3-oxo-octanoyl-[acp] + H2O + CO2 + 2 NADP+ in the cytosol. RXN-14972, no gene assigned.
- 2 H+ + a 3-oxo-octanoyl-[acp] + 2 NADPH -> an octanoyl-[acp] + 2 NADP+ + H2O in the cytosol. RXN-14973, no gene assigned.
- a malonyl-[acp] + an acetyl-[acp] + H+ -> CO2 + an acetoacetyl-[acp] + a holo-[acyl-carrier protein] in the cytosol. Beta-ketoacyl synthase, encoded by (CHC_T00009465001_1) or (CHC_T00009465001).
- an acetoacetyl-[acp] + H+ + NADPH -> NADP+ + a (3R)-3-hydroxybutanoyl-[acp] in the cytosol. acetoacetyl-[acyl-carrier protein] reductase, encoded by (CHC_T00008557001) or (CHC_T00008477001) or (CHC_T00008496001) or (CHC_T00008517001_1).
- a (3R)-3-hydroxybutanoyl-[acp] -> a crotonyl-[acp] + H2O in the cytosol. (3R)-3-hydroxybutanoyl-[acyl-carrier-protein] hydratase, encoded by CHC_T00009190001_1.
- a butyryl-[acp] + H+ + a malonyl-[acp] -> a 3-oxo-hexanoyl-[acp] + CO2 + a holo-[acyl-carrier protein] in the cytosol. 3-oxo-hexanoyl-[acyl-carrier protein] synthase, encoded by (CHC_T00009465001_1) or (CHC_T00009465001).